Pyrimidine salvage in Sulfitobacter indolifex DSM 14862

Genome GCF_022788655.1 (Alphaproteobacteria); 7 of 11 orthologous groups present.

- Cdd, Cytidine deaminase (COG0295; EC 3.5.4.5): DSM14862_RS03610 (WP_040700912.1, 131 aa)
  (1) cytidine + H2O + H(+) = uridine + NH4(+). (2) 2'-deoxycytidine + H2O + H(+) = 2'-deoxyuridine + NH4(+)
- SsnA, Cytosine deaminase (COG0402; EC 3.5.4.1): DSM14862_RS04475 (WP_007119232.1, 444 aa), DSM14862_RS04485 (WP_040700960.1, 433 aa), DSM14862_RS06430 (WP_007120385.1, 452 aa), DSM14862_RS08380 (WP_007119819.1, 460 aa), DSM14862_RS08425 (WP_007119828.1, 401 aa), DSM14862_RS08430 (WP_007119829.1, 500 aa), DSM14862_RS12420 (WP_007117599.1, 426 aa), DSM14862_RS13900 (WP_007117905.1, 481 aa)
  cytosine + H2O + H(+) = uracil + NH4(+)
- Upp, Uracil phosphoribosyltransferase (COG0035; EC 2.4.2.9): DSM14862_RS03625 (WP_113075692.1, 210 aa)
  UMP + diphosphate = 5-phospho-alpha-D-ribose 1-diphosphate + uracil
- DeoA, Thymidine phosphorylase (COG0213; EC 2.4.2.4): DSM14862_RS03615 (WP_007119059.1, 434 aa)
  thymidine + phosphate = 2-deoxy-alpha-D-ribose 1-phosphate + thymine
- NrdA, Ribonucleotide reductase alpha subunit (COG0209; EC 1.17.4.1): DSM14862_RS08505 (WP_007119844.1, 1217 aa), DSM14862_RS13660 (WP_007117857.1, 759 aa)
  a 2'-deoxyribonucleoside 5'-diphosphate + [thioredoxin]-disulfide + H2O = a ribonucleoside 5'-diphosphate + [thioredoxin]-dithiol
- Tdk, Thymidine kinase (COG1435; EC 2.7.1.21): DSM14862_RS03520 (WP_040700526.1, 193 aa)
  thymidine + ATP = dTMP + ADP + H(+)
- URH1, Pyrimidine-specific ribonucleoside hydrolase (COG1957; EC 3.2.2.8): DSM14862_RS08055 (WP_007119755.1, 313 aa)
  a pyrimidine ribonucleoside + H2O = a pyrimidine nucleobase + D-ribose
Not found in this genome: PyrR (COG2065), Udk (COG0572), NrdB (COG0208), Udp (COG2820)
